EMBL GEMs Methylotenera mobilis JLW8: Cofactor and Prosthetic Group Biosynthesis
Organism: Methylotenera mobilis JLW8
126 reactions and 104 genes.
The model file names no subsystems; reactions are grouped by the subsystem or pathway that their identifiers have in BiGG, VMH, KEGG or MetaCyc, so a group may be only a fragment of its pathway.

reaction | equation | compartment | EC | gene rule | PMID
4-amino-4-deoxychorismate synthase | Chorismate + L-Glutamine => 4-amino-4-deoxychorismate + L-Glutamate | cytosol | 2.6.1.85 | WP_015832274.1 and WP_015833109.1 | -
4-aminobenzoate synthase | 4-amino-4-deoxychorismate => 4-Aminobenzoate + H+ + Pyruvate | cytosol | 4.1.3.38 | WP_015832080.1 or WP_015832081.1 | -
Dihydropteroate synthase | 4-Aminobenzoate + 6-hydroxymethyl-dihydropterin pyrophosphate => Dihydropteroate + Diphosphate | cytosol | 2.5.1.15 | WP_015832638.1 | -
Dihydrofolate synthase | ATP + Dihydropteroate + L-Glutamate => ADP + 7,8-Dihydrofolate + H+ + Phosphate | cytosol | 6.3.2.17 | WP_015831928.1 | -
Dihydrofolate reductase | 7,8-Dihydrofolate + H+ + Nicotinamide adenine dinucleotide phosphate - reduced <=> Nicotinamide adenine dinucleotide phosphate + 5,6,7,8-Tetrahydrofolate | cytosol | 1.5.1.3 | WP_015832469.1 | -
1-deoxy-D-xylulose 5-phosphate synthase | Glyceraldehyde 3-phosphate + H+ + Pyruvate => CO2 + 1-deoxy-D-xylulose 5-phosphate | cytosol | 2.2.1.7 | WP_015831551.1 | -
1-deoxy-D-xylulose reductoisomerase | 1-deoxy-D-xylulose 5-phosphate + H+ + Nicotinamide adenine dinucleotide phosphate - reduced => 2-C-methyl-D-erythritol 4-phosphate + Nicotinamide adenine dinucleotide phosphate | cytosol | 1.1.1.267 | WP_015832103.1 | -
2-C-methyl-D-erythritol 4-phosphate cytidylyltransferase | 2-C-methyl-D-erythritol 4-phosphate + CTP + H+ => 4-(cytidine 5'-diphospho)-2-C-methyl-D-erythritol + Diphosphate | cytosol | 2.7.7.60 | WP_015832388.1 | -
4-(cytidine 5'-diphospho)-2-C-methyl-D-erythritol kinase | 4-(cytidine 5'-diphospho)-2-C-methyl-D-erythritol + ATP => 2-phospho-4-(cytidine 5'-diphospho)-2-C-methyl-D-erythritol + ADP + H+ | cytosol | 2.7.1.148 | WP_015832768.1 | -
2-C-methyl-D-erythritol 2,4-cyclodiphosphate synthase | 2-phospho-4-(cytidine 5'-diphospho)-2-C-methyl-D-erythritol => 2-C-methyl-D-erythritol 2,4-cyclodiphosphate + CMP | cytosol | 4.6.1.12 | WP_015832387.1 | -
2C-methyl-D-erythritol 2,4 cyclodiphosphate dehydratase | 2-C-methyl-D-erythritol 2,4-cyclodiphosphate + Nicotinamide adenine dinucleotide - reduced => 1-hydroxy-2-methyl-2-(E)-butenyl 4-diphosphate + H2O + Nicotinamide adenine dinucleotide | cytosol | - | WP_015831812.1 | -
1-hydroxy-2-methyl-2-(E)-butenyl 4-diphosphate reductase (dmpp) | H+ + 1-hydroxy-2-methyl-2-(E)-butenyl 4-diphosphate + Nicotinamide adenine dinucleotide - reduced => Dimethylallyl diphosphate + H2O + Nicotinamide adenine dinucleotide | cytosol | 1.17.1.2 | WP_015833216.1 or WP_041928771.1 | -
Dimethylallyltranstransferase | Dimethylallyl diphosphate + Isopentenyl diphosphate => Geranyl diphosphate + Diphosphate | cytosol | 2.5.1.1 | WP_041928659.1 | -
Geranyltranstransferase | Geranyl diphosphate + Isopentenyl diphosphate => Farnesyl diphosphate + Diphosphate | cytosol | 2.5.1.10 | WP_015832118.1 or WP_041928659.1 | -
Heme O synthase | Farnesyl diphosphate + H2O + Protoheme => Heme O + Diphosphate | cytosol | 2.5.1.- | WP_081433036.1 | -
Octaprenyl pyrophosphate synthase | Farnesyl diphosphate + 5 Isopentenyl diphosphate => All-trans-Octaprenyl diphosphate + 5 Diphosphate | cytosol | 2.5.1.90 | WP_049764463.1 | -
1,4-dihydroxy-2-naphthoate octaprenyltransferase | 1,4-Dihydroxy-2-naphthoate + All-trans-Octaprenyl diphosphate => 2-Demethylmenaquinone 8 + CO2 + H+ + Diphosphate | cytosol | - | - | -
S-adenosylmethione:2-demethylmenaquinone methyltransferase | 2-Demethylmenaquinone 8 + S-Adenosyl-L-methionine => S-Adenosyl-L-homocysteine + H+ + Menaquinone 8 | cytosol | - | WP_015832756.1 | -
L-aspartate oxidase | L-Aspartate + Menaquinone 8 => H+ + Iminoaspartate + Menaquinol 8 | cytosol | - | WP_015832581.1 | -
Quinolinate synthase | Dihydroxyacetone phosphate + Iminoaspartate => 2 H2O + Phosphate + Quinolinate | cytosol | 2.5.1.72 | WP_015833218.1 | -
Nicotinate-nucleotide diphosphorylase (carboxylating) | 2 H+ + 5-Phospho-alpha-D-ribose 1-diphosphate + Quinolinate => CO2 + Nicotinate D-ribonucleotide + Diphosphate | cytosol | 2.4.2.19 | WP_015831567.1 | -
Hydroxybenzoate octaprenyltransferase | 4-Hydroxybenzoate + All-trans-Octaprenyl diphosphate => 3-Octaprenyl-4-hydroxybenzoate + Diphosphate | cytosol | 2.5.1.39 | WP_012777556.1 | -
Octaprenyl-hydroxybenzoate decarboxylase | 3-Octaprenyl-4-hydroxybenzoate + H+ => 2-Octaprenylphenol + CO2 | cytosol | 4.1.1.98 | - | -
2-Octaprenylphenol hydroxylase | 2-Octaprenylphenol + 0.5 O2 => 2-Octaprenyl-6-hydroxyphenol | cytosol | - | WP_015832758.1 | -
Undecaprenyl diphosphate synthase | Farnesyl diphosphate + 8 Isopentenyl diphosphate => 8 Diphosphate + Undecaprenyl diphosphate | cytosol | 2.5.1, 2.5.1.31, 2.5.1. | WP_015832105.1 | -
1-hydroxy-2-methyl-2-(E)-butenyl 4-diphosphate reductase (ipdp) | H+ + 1-hydroxy-2-methyl-2-(E)-butenyl 4-diphosphate + Nicotinamide adenine dinucleotide - reduced => H2O + Isopentenyl diphosphate + Nicotinamide adenine dinucleotide | cytosol | 1.17.1.2 | WP_015833216.1 or WP_041928771.1 | -
Pyridoxine 5'-phosphate synthase | 1-deoxy-D-xylulose 5-phosphate + Nicotinamide adenine dinucleotide + O-Phospho-4-hydroxy-L-threonine => CO2 + H+ + 2 H2O + Nicotinamide adenine dinucleotide - reduced + Pyridoxine 5'-phosphate + Phosphate | cytosol | - | WP_015831532.1 and WP_015832569.1 | -
Pyridoxine 5'-phosphate oxidase (anaerboic | Nicotinamide adenine dinucleotide + Pyridoxine 5'-phosphate => H+ + Nicotinamide adenine dinucleotide - reduced + Pyridoxal 5'-phosphate | cytosol | - | - | -
D-alanine transaminase | D-Alanine + Pyridoxal 5'-phosphate => Pyridoxamine 5'-phosphate + Pyruvate | cytosol | - | WP_015832498.1 | -
Pyridoxamine 5'-phosphate oxidase | H2O + O2 + Pyridoxamine 5'-phosphate => Hydrogen peroxide + Ammonium + Pyridoxal 5'-phosphate | cytosol | 1.4.3.5 | - | -
Alanine transaminase | L-Alanine + Pyridoxal 5'-phosphate => Pyridoxamine 5'-phosphate + Pyruvate | cytosol | - | WP_015832498.1 | -
Thiazole phosphate synthesis | ATP + L-Cysteine + 1-deoxy-D-xylulose 5-phosphate + L-Tyrosine => 4-Methyl-5-(2-phosphoethyl)-thiazole + L-Alanine + AMP + CO2 + H+ + H2O + Diphosphate + 4-Hydroxy-benzyl alcohol | cytosol | - | WP_015832837.1 | -
Thiamine-phosphate diphosphorylase | 2-Methyl-4-amino-5-hydroxymethylpyrimidine diphosphate + 4-Methyl-5-(2-phosphoethyl)-thiazole + H+ => Diphosphate + Thiamin monophosphate | cytosol | 2.5.1.3 | WP_015833248.1 | -
Thiamine-phosphate kinase | ATP + Thiamin monophosphate => ADP + Thiamine diphosphate | cytosol | 2.7.4.16 | WP_015832837.1 | -
Thiamin pyrophosphatase | H2O + Thiamine diphosphate => H+ + Phosphate + Thiamin monophosphate | cytosol | 3.6.1.15 | WP_015831571.1 | -
Thiazole phosphate synthesis | ATP + Dehydroglycine + 1-deoxy-D-xylulose 5-phosphate + H+ + IscS with bound sulfur + Nicotinamide adenine dinucleotide phosphate - reduced => 4-Methyl-5-(2-phosphoethyl)-thiazole + AMP + CO2 + 2 H2O + IscS sulfur acceptor protein + Nicotinamide adenine dinucleotide phosphate + Diphosphate | cytosol | - | - | -
ISC Cysteine desulfuration | L-Cysteine + IscS sulfur acceptor protein => L-Alanine + IscS with bound sulfur | cytosol | - | WP_015832611.1 or WP_015832612.1 | -
ISC [2Fe-2S] regeneration | [2Fe-1S] desulfurated iron-sulfur cluster + IscS with bound sulfur + IscU scaffold protein => 4 H+ + IscS sulfur acceptor protein + IscU with bound [2Fe-2S] cluster | cytosol | - | (WP_015832067.1 and WP_015832611.1) or (WP_015832612.1 and WP_015832613.1) | -
ISC [2Fe-2S] Synthesis II | Flavin adenine dinucleotide reduced + 2 Fe2+ + 2 IscS with bound sulfur + IscU with bound [2Fe-2S] cluster => Flavin adenine dinucleotide oxidized + 6 H+ + 2 IscS sulfur acceptor protein + IscU with two bound [2Fe-2S] clusters | cytosol | - | WP_015832067.1 and WP_015832611.1 | -
ISC [4Fe-4S] Reduction | Flavin adenine dinucleotide reduced + 2 H+ + IscU with two bound [2Fe-2S] clusters => Flavin adenine dinucleotide oxidized + IscU with bound [4Fe-4S] cluster | cytosol | - | WP_015832613.1 or (WP_015832067.1 and WP_015832611.1) | -
ISC [4Fe-4S] Transfer | 4 H+ + IscU with bound [4Fe-4S] cluster => [4Fe-4S] iron-sulfur cluster + IscU scaffold protein | cytosol | - | (WP_015832067.1 and WP_015832611.1) or (WP_015832613.1 and WP_015832614.1) | -
Lipoate synthase | [4Fe-4S] iron-sulfur cluster + 2 S-Adenosyl-L-methionine + H+ + Nicotinamide adenine dinucleotide + Octanoate (protein bound) => [2Fe-2S] iron-sulfur cluster + 2 5'-Deoxyadenosine + 2 Fe2+ + Lipoate (protein bound) + 2 L-Methionine + Nicotinamide adenine dinucleotide - reduced | cytosol | - | WP_015833199.1 | -
Biotin synthase | [2Fe-2S] iron-sulfur cluster + S-Adenosyl-L-methionine + Dethiobiotin => [2Fe-1S] desulfurated iron-sulfur cluster + Biotin + 5'-Deoxyadenosine + H+ + L-Methionine | cytosol | - | WP_015831519.1 | -
Biotin synthase | Dethiobiotin + 2 Sulfur <=> Biotin + Hydrogen sulfide | cytosol | 2.8.1.6 | - | -
5'-deoxyadenosine nuclosidase | 5'-Deoxyadenosine + H2O => 5'-deoxyribose + Adenine | cytosol | - | - | -
Ferrochelatase | Fe2+ + Protoporphyrin => 2 H+ + Protoheme | cytosol | 4.99.1.1 | WP_015832654.1 | -
Sirohydrochlorin ferrochelatase | Fe2+ + Sirohydrochlorin => 3 H+ + Siroheme | cytosol | 4.99.1.4 | WP_015832802.1 | -
ISC [2Fe-2S] Transfer | 4 H+ + IscU with bound [2Fe-2S] cluster => [2Fe-2S] iron-sulfur cluster + IscU scaffold protein | cytosol | - | (WP_015832067.1 and WP_015832611.1) or (WP_015832613.1 and WP_015832614.1) | -
MoaD sulfuration (nadh, assumed) | IscS with bound sulfur + MoaD Protein with bound AMP + Nicotinamide adenine dinucleotide - reduced => AMP + IscS sulfur acceptor protein + MoaD Protein with thiocarboxylate + Nicotinamide adenine dinucleotide | cytosol | - | WP_015831962.1 and WP_015832612.1 | -
Molybdopterin synthase | Cyclic pyranopterin monophosphate + Cu2+ + 2 MoaD Protein with thiocarboxylate => 5 H+ + 2 MoaD Protein with carboxylate + Molybdopterin | cytosol | - | WP_015831962.1 and WP_015831963.1 | -
Molybdopterin synthase sulfurylase | ATP + H+ + MoaD Protein with carboxylate => MoaD Protein with bound AMP + Diphosphate | cytosol | - | WP_012777618.1 | -
Molybdopterin adenylyltransferase | ATP + H+ + Molybdopterin => Adenylated molybdopterin + Diphosphate | cytosol | 2.7.7.75 | WP_015832836.1 | -
Bis-molybdenum cofactor synthase | Molybdenum cofactor + Adenylated molybdopterin => AMP + Bis-molybdenum cofactor + Cu2+ | cytosol | - | WP_015832975.1 | -
Bis-molybdopterin guanine dinucleotide synthase (single GDP) | Bis-molybdenum cofactor + GTP + H+ => Bis-molybdopterin mono-guanine dinucleotide + Diphosphate | cytosol | - | WP_015832974.1 | -
Bis-molybdopterin guanine dinucleotide synthase | Bis-molybdopterin mono-guanine dinucleotide + GTP + H+ => Bis-molybdopterin guanine dinucleotide + Diphosphate | cytosol | - | WP_015832974.1 | -
Molybdenum cofactor synthase | 2 H+ + Molybdate + Adenylated molybdopterin => AMP + Cu2+ + H2O + Molybdenum cofactor | cytosol | - | WP_015832975.1 | -
Gamma-glutamylcysteine synthetase | ATP + L-Cysteine + L-Glutamate => ADP + Gamma-L-Glutamyl-L-cysteine + H+ + Phosphate | cytosol | 6.3.2.2 | - | -
Glutathione synthetase | ATP + Gamma-L-Glutamyl-L-cysteine + Glycine => ADP + Reduced glutathione + H+ + Phosphate | cytosol | 6.3.2.3 | WP_015833201.1 | -
Glutathione oxidoreductase | Oxidized glutathione + H+ + Nicotinamide adenine dinucleotide phosphate - reduced <=> 2 Reduced glutathione + Nicotinamide adenine dinucleotide phosphate | cytosol | 1.8.1.7 | - | -
Glutamyl-tRNA synthetase | ATP + L-Glutamate + TRNA (Glu) => AMP + L-Glutamyl-tRNA(Glu) + Diphosphate | cytosol | 6.1.1.24 | WP_015831834.1 or WP_015832437.1 | -
Glutamyl-tRNA reductase | L-Glutamyl-tRNA(Glu) + H+ + Nicotinamide adenine dinucleotide phosphate - reduced => L-Glutamate 1-semialdehyde + Nicotinamide adenine dinucleotide phosphate + TRNA (Glu) | cytosol | 1.2.1.70 | WP_015833177.1 | -
Glutamate-1-semialdehyde aminotransferase | L-Glutamate 1-semialdehyde <=> 5-Amino-4-oxopentanoate | cytosol | 5.4.3.8 | WP_015833247.1 | -
Porphobilinogen synthase | 2 5-Amino-4-oxopentanoate => H+ + 2 H2O + Porphobilinogen | cytosol | 4.2.1.24 | WP_015833113.1 | -
Hydroxymethylbilane synthase | H2O + 4 Porphobilinogen => Hydroxymethylbilane + 4 Ammonium | cytosol | 4.3.1.8 | WP_012777533.1 | -
Uroporphyrinogen-III synthase | Hydroxymethylbilane => H2O + Uroporphyrinogen III | cytosol | 4.2.1.75 | WP_012777532.1 | -
Uroporphyrinogen methyltransferase | 2 S-Adenosyl-L-methionine + Uroporphyrinogen III => 2 S-Adenosyl-L-homocysteine + Dihydrosirohydrochlorin + H+ | cytosol | 2.1.1.107 | WP_012777531.1 or WP_015832802.1 | -
Sirohydrochlorin dehydrogenase (NAD) | Dihydrosirohydrochlorin + Nicotinamide adenine dinucleotide => H+ + Nicotinamide adenine dinucleotide - reduced + Sirohydrochlorin | cytosol | 1.3.1.76 | WP_015832802.1 | -
Uroporphyrinogen decarboxylase (uroporphyrinogen III) | 4 H+ + Uroporphyrinogen III => 4 CO2 + Coproporphyrinogen III | cytosol | 4.1.1.37 | WP_015833244.1 | -
Coproporphyrinogen oxidase (O2 required) | Coproporphyrinogen III + 2 H+ + O2 => 2 CO2 + 2 H2O + Protoporphyrinogen IX | cytosol | 1.3.3.3 | WP_015831349.1 | -
Protoporphyrinogen oxidase (aerobic) | 1.5 O2 + Protoporphyrinogen IX => 3 H2O + Protoporphyrin | cytosol | 1.3.3.4 | WP_015831441.1 or WP_015833179.1 | -
Oxygen Independent coproporphyrinogen-III oxidase | 2 S-Adenosyl-L-methionine + Coproporphyrinogen III => 2 CO2 + 2 5'-Deoxyadenosine + 2 L-Methionine + Protoporphyrinogen IX | cytosol | 1.3.99.22 | WP_015831660.1 or WP_049764456.1 | -
O-Phospho-4-hydroxy-L-threonine:2-oxoglutarate aminotransferase | L-Glutamate + 2-Oxo-3-hydroxy-4-phosphobutanoate <=> 2-Oxoglutarate + O-Phospho-4-hydroxy-L-threonine | cytosol | 2.6.1.52 | WP_015831935.1 | -
S-adenosylmethione:2-demthylmenaquinole methyltransferase (menaquinone 8) | 2-Demethylmenaquinol 8 + S-Adenosyl-L-methionine => S-Adenosyl-L-homocysteine + H+ + Menaquinol 8 | cytosol | 2.1.1.163 | WP_015832756.1 | -
4-amino-2-methyl-5-phosphomethylpyrimidine synthetase | 5-amino-1-(5-phospho-D-ribosyl)imidazole + H2O => 4-Amino-2-methyl-5-phosphomethylpyrimidine + 2 Formate + 4 H+ | cytosol | - | WP_012777403.1 | -
Phosphomethylpyrimidine kinase | 4-Amino-2-methyl-5-phosphomethylpyrimidine + ATP => 2-Methyl-4-amino-5-hydroxymethylpyrimidine diphosphate + ADP | cytosol | 2.7.4.7 | WP_015833248.1 or WP_015833249.1 | -
2-Methyl-4-amino-5-hydroxymethylpyrimidine diphosphatase | 2-Methyl-4-amino-5-hydroxymethylpyrimidine diphosphate + H2O => 4-Amino-2-methyl-5-phosphomethylpyrimidine + H+ + Phosphate | cytosol | - | WP_015831571.1 | -
4-amino-2-methyl-5-phosphomethylpyrimidine synthetase | 5-amino-1-(5-phospho-D-ribosyl)imidazole + H2O + Nicotinamide adenine dinucleotide => 4-Amino-2-methyl-5-phosphomethylpyrimidine + 2 Formate + 3 H+ + Nicotinamide adenine dinucleotide - reduced | cytosol | - | WP_012777403.1 | -
Aspartate 1-decarboxylase | L-Aspartate + H+ => Beta-Alanine + CO2 | cytosol | 4.1.1.15 | WP_015832826.1 | -
Pantothenate synthase | Beta-Alanine + ATP + (R)-Pantoate => AMP + H+ + (R)-Pantothenate + Diphosphate | cytosol | 6.3.2.1 | WP_015832825.1 | -
Pantothenate kinase | ATP + (R)-Pantothenate => D-4'-Phosphopantothenate + ADP + H+ | cytosol | 2.7.1.33 | WP_015831607.1 | -
Phosphopantothenate-cysteine ligase | D-4'-Phosphopantothenate + CTP + L-Cysteine => N-((R)-4-Phosphopantothenoyl)-L-cysteine + CMP + H+ + Diphosphate | cytosol | 6.3.2.5 | WP_015831328.1 | -
Phosphopantothenoylcysteine decarboxylase | N-((R)-4-Phosphopantothenoyl)-L-cysteine + H+ => CO2 + Pantetheine 4'-phosphate | cytosol | 4.1.1.36 | WP_015831328.1 | -
Pantetheine-phosphate adenylyltransferase | ATP + H+ + Pantetheine 4'-phosphate => Dephospho-CoA + Diphosphate | cytosol | 2.7.7.3 | WP_015832687.1 | -
Dephospho-CoA kinase | ATP + Dephospho-CoA => ADP + Coenzyme A + H+ | cytosol | 2.7.1.24 | WP_015831464.1 | -
L-aspartate oxidase | L-Aspartate + Ubiquinone-8 => H+ + Iminoaspartate + Ubiquinol-8 | cytosol | - | WP_015832581.1 | -
L-aspartate oxidase | L-Aspartate + Fumarate => H+ + Iminoaspartate + Succinate | cytosol | 1.5.99 | WP_015832581.1 | -
L-aspartate oxidase | L-Aspartate + O2 => H+ + Hydrogen peroxide + Iminoaspartate | cytosol | 1.4.3.16 | WP_015832581.1 | -
Biotin synthase (ala-L producing) | L-Cysteine + Dethiobiotin => L-Alanine + Biotin + 2 H+ | cytosol | - | WP_015831519.1 | -
Biotin synthase | S-Adenosyl-L-methionine + Dethiobiotin + Sulfur => Biotin + 5'-Deoxyadenosine + H+ + L-Methionine | cytosol | 2.8.1.6 | WP_015831519.1 | -
Chorismate pyruvate lyase | Chorismate => 4-Hydroxybenzoate + Pyruvate | cytosol | 4.1.3.40 | WP_081433029.1 | -
Cyclic pyranopterin monophosphate synthase | GTP + H2O => Cyclic pyranopterin monophosphate + Diphosphate | cytosol | 4.1.99.18 | (WP_015831941.1 and WP_015833169.1) or (WP_015832973.1 and WP_015833169.1) | -
3,4-Dihydroxy-2-butanone-4-phosphate synthase | D-Ribulose 5-phosphate => 3,4-dihydroxy-2-butanone 4-phosphate + Formate + H+ | cytosol | 4.1.99.12 | WP_015831586.1 | -
Riboflavin synthase | 4-(1-D-Ribitylamino)-5-aminouracil + 3,4-dihydroxy-2-butanone 4-phosphate => 6,7-Dimethyl-8-(1-D-ribityl)lumazine + 2 H2O + Phosphate | cytosol | 2.5.1.78 | WP_015831448.1 | -
Riboflavin synthase | 2 6,7-Dimethyl-8-(1-D-ribityl)lumazine => 4-(1-D-Ribitylamino)-5-aminouracil + Riboflavin | cytosol | 2.5.1.9 | WP_015831448.1 or WP_015831587.1 | -
Flavin reductase (NAD) | H+ + Nicotinamide adenine dinucleotide - reduced + Riboflavin => Nicotinamide adenine dinucleotide + Reduced riboflavin | cytosol | 1.5.1.41 | WP_015831901.1 | -
Riboflavin kinase | ATP + Riboflavin => ADP + FMN + H+ | cytosol | 2.7.1.26 | WP_015831478.1 | -
FMN adenylyltransferase | ATP + FMN + H+ => Flavin adenine dinucleotide oxidized + Diphosphate | cytosol | 2.7.7.2 | WP_015831478.1 | -
FMN reductase | FMN + H+ + Nicotinamide adenine dinucleotide - reduced => Reduced FMN + Nicotinamide adenine dinucleotide | cytosol | 1.5.1.42 | WP_012777466.1 or WP_015831680.1 | -
FMN reductase | FMN + H+ + Nicotinamide adenine dinucleotide phosphate - reduced => Reduced FMN + Nicotinamide adenine dinucleotide phosphate | cytosol | 1.5.1.39 | WP_012777466.1 | -
1,4-dihydroxy-2-napthoyl-CoA synthase | H+ + O-Succinylbenzoyl-CoA => 1,4-dihydroxy-2-napthoyl-CoA + H2O | cytosol | - | - | -
1,4-dihydroxy-2-napthoyl-CoA thioesterase | 1,4-dihydroxy-2-napthoyl-CoA + H2O => Coenzyme A + 1,4-Dihydroxy-2-naphthoate + H+ | cytosol | - | WP_015833020.1 | -
Erythrose 4-phosphate dehydrogenase | D-Erythrose 4-phosphate + H2O + Nicotinamide adenine dinucleotide <=> 4-Phospho-D-erythronate + 2 H+ + Nicotinamide adenine dinucleotide - reduced | cytosol | 1.2.1.72 | - | -
Erythronate 4-phosphate (4per) dehydrogenase | 4-Phospho-D-erythronate + Nicotinamide adenine dinucleotide <=> H+ + Nicotinamide adenine dinucleotide - reduced + 2-Oxo-3-hydroxy-4-phosphobutanoate | cytosol | 1.1.1.290 | - | -
GDP diphosphokinase | ATP + GDP => AMP + H+ + Guanosine 3',5'-bis(diphosphate) | cytosol | 2.7.6.5 | WP_012777552.1 | -
Guanosine-3',5'-bis(diphosphate) 3'-diphosphatase | H2O + Guanosine 3',5'-bis(diphosphate) => GDP + Diphosphate | cytosol | 3.1.7.2 | WP_012777552.1 | -
GTP cyclohydrolase I | GTP + H2O => 2-Amino-4-hydroxy-6-(erythro-1,2,3-trihydroxypropyl)dihydropteridine triphosphate + Formate + H+ | cytosol | 3.5.4.16 | WP_015831550.1 or WP_015832025.1 | -
Dihydroneopterin triphosphate pyrophosphatase | 2-Amino-4-hydroxy-6-(erythro-1,2,3-trihydroxypropyl)dihydropteridine triphosphate + H2O => Dihydroneopterin monophosphate + H+ + Diphosphate | cytosol | 3.6.1.67 | WP_015831460.1 or WP_015831504.1 or WP_015831561.1 or WP_015833217.1 or WP_041928702.1 | -
Dihydroneopterin monophosphate dephosphorylase | Dihydroneopterin monophosphate + H2O => Dihydroneopterin + Phosphate | cytosol | 3.6.1.- | WP_015831504.1 or WP_015831561.1 or WP_041928702.1 | -
Dihydroneopterin aldolase reversible | Dihydroneopterin <=> 6-hydroxymethyl dihydropterin + Glycolaldehyde | cytosol | 4.1.2.25 | WP_015833005.1 | -
6-hydroxymethyl-dihydropterin pyrophosphokinase | 6-hydroxymethyl dihydropterin + ATP => 6-hydroxymethyl-dihydropterin pyrophosphate + AMP + H+ | cytosol | 2.7.6.3 | WP_041928580.1 | -
GTP cyclohydrolase II (25drapp) | GTP + 3 H2O => 2,5-Diamino-6-(ribosylamino)-4-(3H)-pyrimidinone 5'-phosphate + Formate + 2 H+ + Diphosphate | cytosol | 3.5.4.25 | WP_015831586.1 | -
Diaminohydroxyphosphoribosylaminopryrimidine deaminase (25drapp) | 2,5-Diamino-6-(ribosylamino)-4-(3H)-pyrimidinone 5'-phosphate + H+ + H2O => 5-Amino-6-(5'-phosphoribosylamino)uracil + Ammonium | cytosol | 3.5.4.26 | WP_041928561.1 | -
5-amino-6-(5-phosphoribosylamino)uracil reductase | 5-Amino-6-(5'-phosphoribosylamino)uracil + H+ + Nicotinamide adenine dinucleotide phosphate - reduced => 5-Amino-6-(5'-phosphoribitylamino)uracil + Nicotinamide adenine dinucleotide phosphate | cytosol | 1.1.1.193 | WP_041928561.1 | -
Pyrimidine phosphatase | 5-Amino-6-(5'-phosphoribitylamino)uracil + H2O => 4-(1-D-Ribitylamino)-5-aminouracil + Phosphate | cytosol | 3.1.3.- | - | -
GTP diphosphokinase | ATP + GTP => AMP + Guanosine 3'-diphosphate 5'-triphosphate + H+ | cytosol | 2.7.6.5 | WP_012777487.1 | -
Guanosine 3'-diphosphate 5'-triphosphate 3'-diphosphatase | Guanosine 3'-diphosphate 5'-triphosphate + H2O => GTP + Diphosphate | cytosol | 3.1.7.2 | WP_012777552.1 | -
Guanosine-5'-triphosphate,3'-diphosphate diphosphatase | Guanosine 3'-diphosphate 5'-triphosphate + H2O => H+ + Phosphate + Guanosine 3',5'-bis(diphosphate) | cytosol | 3.6.1.40 | WP_015832559.1 | -
Hydroxymethylpyrimidine kinase (ATP) | 4-Amino-5-hydroxymethyl-2-methylpyrimidine + ATP => 4-Amino-2-methyl-5-phosphomethylpyrimidine + ADP + H+ | cytosol | 2.7.1.49 | WP_015833248.1 or WP_015833249.1 | -
Lipoyl(octanoyl) transferase | H+ + Octanoyl-ACP (n-C8:0ACP) => Acyl carrier protein + Octanoate (protein bound) | cytosol | - | WP_015833198.1 | -
3-methyl-2-oxobutanoate hydroxymethyltransferase | 3-Methyl-2-oxobutanoate + H2O + 5,10-Methylenetetrahydrofolate => 2-Dehydropantoate + 5,6,7,8-Tetrahydrofolate | cytosol | 2.1.2.11 | WP_015832824.1 | -
2-dehydropantoate 2-reductase | 2-Dehydropantoate + H+ + Nicotinamide adenine dinucleotide phosphate - reduced => Nicotinamide adenine dinucleotide phosphate + (R)-Pantoate | cytosol | 1.1.1.169 | WP_012777430.1 | -
NAD diphosphatase | H2O + Nicotinamide adenine dinucleotide => AMP + 2 H+ + NMN | cytosol | 3.6.1.9 | WP_015832028.1 | -
NAD kinase | ATP + Nicotinamide adenine dinucleotide => ADP + H+ + Nicotinamide adenine dinucleotide phosphate | cytosol | 2.7.1.23 | WP_081433027.1 | -
NAD synthase (nh3) | ATP + Deamino-NAD+ + Ammonium => AMP + H+ + Nicotinamide adenine dinucleotide + Diphosphate | cytosol | 6.3.1.5 | WP_015831626.1 | -
Nicotinamidase | H2O + Nicotinamide => Nicotinate + Ammonium | cytosol | 3.5.1.19 | WP_012777419.1 | -
Tyrosine lyase | S-Adenosyl-L-methionine + Nicotinamide adenine dinucleotide phosphate - reduced + L-Tyrosine => P-Cresol + 5'-Deoxyadenosine + Dehydroglycine + H+ + L-Methionine + Nicotinamide adenine dinucleotide phosphate | cytosol | 4.1.99.19 | WP_015833241.1 | -